Pathway: Caprolactam degradation - Streptomyces fodineus
KEGG pathway spun00930
Organism: Streptomyces fodineus (Prokaryotes > Bacteria > Actinomycetota > Streptomyces)
Projected from a reference pathway through KEGG orthologs, so not all of it need apply to this organism.
Class: Metabolism > Xenobiotics biodegradation and metabolism

[Reactions]
  Adipate semialdehyde => Adipate. Adipate semialdehyde + NADP+ + H2O <=> Adipate + NADPH + H+ (R05099, EC 1.2.1.4). Catalysed by NADP-dependent aldehyde dehydrogenase: BFF78_31920.
  5-Carboxy-2-pentenoyl-CoA => (3S)-3-Hydroxyadipyl-CoA. 5-Carboxy-2-pentenoyl-CoA + H2O <=> (3S)-3-Hydroxyadipyl-CoA (R06942, EC 4.2.1.17). Catalysed by enoyl-CoA hydratase: BFF78_13815; 3-hydroxyacyl-CoA dehydrogenase / enoyl-CoA hydratase / 3-hydroxybutyryl-CoA epimerase: BFF78_06570.
  (3S)-3-Hydroxyadipyl-CoA => 3-Oxoadipyl-CoA. (3S)-3-Hydroxyadipyl-CoA + NAD+ <=> 3-Oxoadipyl-CoA + NADH + H+ (R06941, EC 1.1.1.35). Catalysed by 3-hydroxyacyl-CoA dehydrogenase / enoyl-CoA hydratase / 3-hydroxybutyryl-CoA epimerase: BFF78_06570.
